One subsystem of Gut microbiome atlas model msp_0829, a genome-scale metabolic model of Lachnoclostridium sp. UBA2905 (metagenomic species pangenome msp_0829): 7 reactions.
The model file names no subsystems; reactions are grouped by the subsystem or pathway that their identifiers have in BiGG, VMH, KEGG or MetaCyc, so a group may be only a fragment of its pathway.

1. ATP:D-glucose 6-phosphotransferase, EC 2.7.1.1, 2.7.1.2
   ATP + D-Glucose => ADP + D-glucose-6-phosphate  (cytosol)

2. myo-Inositol:NAD+ 2-oxidoreductase, EC 1.1.1.18
   NADH + H+ + 2-Inosose => NAD + L-Inositol  (cytosol)

3. 1D-myo-Inositol 3-phosphate phosphahydrolase, EC 3.1.3.25
   H2O + Inositol 3-phosphate => Phosphate + H+ + L-Inositol  (cytosol)

4. dTTP:alpha-D-glucose-1-phosphate thymidylyltransferase, EC 2.7.7.24, 2.7.7.33
   Glucose-1-phosphate + TTP <=> PPi + dTDPglucose  (cytosol)

5. dTDPglucose 4,6-hydro-lyase, EC 4.2.1.46
   dTDPglucose => H2O + dTDP-4-oxo-6-deoxy-D-glucose  (cytosol)

6. dTDP-4-dehydro-6-deoxy-D-glucose 3,5-epimerase, EC 5.1.3.13
   dTDP-4-oxo-6-deoxy-D-glucose <=> dTDP-4-oxo-L-rhamnose  (cytosol)

7. dTDP-6-deoxy-L-mannose:NADP+ 4-oxidoreductase, EC 1.1.1.133
   NADPH + H+ + dTDP-4-oxo-L-rhamnose => NADP + dTDP-rhamnose  (cytosol)

Subsystem: Streptomycin biosynthesis